Organism: Acinetobacter tianfuensis. Proteins placed by automatic annotation (unreviewed entries).

Sub-pathway: L-tryptophan from chorismate
Step 1 of 5: anthranilate synthase (EC 4.1.3.27). Genes: trpE (D7V32_14870, A0A3A8EF74)
  chorismate + L-glutamine = anthranilate + pyruvate + L-glutamate + H(+) [RHEA:21732]
Step 2 of 5: anthranilate phosphoribosyltransferase (EC 2.4.2.18). Genes: trpD (D7V32_00975, A0A3A8EI98)
  N-(5-phospho-beta-D-ribosyl)anthranilate + diphosphate = 5-phospho-alpha-D-ribose 1-diphosphate + anthranilate [RHEA:11768]
Step 3 of 5: phosphoribosylanthranilate isomerase (EC 5.3.1.24). Genes: trpF (D7V32_05860, A0A3A8EUB1)
  N-(5-phospho-beta-D-ribosyl)anthranilate = 1-(2-carboxyphenylamino)-1-deoxy-D-ribulose 5-phosphate [RHEA:21540]
Step 4 of 5: indole-3-glycerol-phosphate synthase (EC 4.1.1.48). Genes: trpC (D7V32_00970, A0A3A8EMF6)
  1-(2-carboxyphenylamino)-1-deoxy-D-ribulose 5-phosphate + H(+) = (1S,2R)-1-C-(indol-3-yl)glycerol 3-phosphate + CO2 + H2O [RHEA:23476]
Step 5 of 5: tryptophan synthase (EC 4.2.1.20). Genes: trpA (D7V32_12655, A0A3A8E749), trpB (D7V32_05865, A0A3A8EBT4), trpA (D7V32_05900, A0A3A8EE16), trpB (D7V32_12660, A0A3A8EGV8), trpB (D7V32_01485, A0A3A8EJ23)
  (1S,2R)-1-C-(indol-3-yl)glycerol 3-phosphate + L-serine = D-glyceraldehyde 3-phosphate + L-tryptophan + H2O [RHEA:10532]

Pathway: L-tryptophan biosynthesis (amino-acid biosynthesis) in Acinetobacter tianfuensis.
